A KEGG organism pathway
Organism: Asticcacaulis sp. ZE23SCel15 (Prokaryotes > Bacteria > Alphaproteobacteria > Asticcacaulis)
Derived from the reference map by orthology, which does not show that the pathway is active here.

Reaction sequence 1 (genes listed for only part of it):
(1) 3-Phospho-D-glycerate => 3-Phosphonooxypyruvate. 3-Phospho-D-glycerate + NAD+ <=> 3-Phosphonooxypyruvate + NADH + H+ (R01513, EC 1.1.1.95). Catalysed by D-3-phosphoglycerate dehydrogenase / 2-oxoglutarate reductase: serA (Q1W73_03675).
(2) 3-Phosphonooxypyruvate => O-Phospho-L-serine. O-Phospho-L-serine + 2-Oxoglutarate <=> 3-Phosphonooxypyruvate + L-Glutamate (R04173, EC 2.6.1.52). Catalysed by phosphoserine aminotransferase: Q1W73_05995.
(3) O-Phospho-L-serine => L-Serine. Reaction R00582. No gene is listed for this step.

Reaction sequence 2 (genes listed for only part of it):
(1) Formaldehyde => Glycerone. Reaction R01440. No gene is listed for this step.
(2) Glycerone => Glycerone phosphate. Reaction R01011. No gene is listed for this step.
(3) Glycerone phosphate <=> D-Fructose 1,6-bisphosphate. D-Fructose 1,6-bisphosphate <=> Glycerone phosphate + D-Glyceraldehyde 3-phosphate (R01068, EC 4.1.2.13). Catalysed by fructose-bisphosphate aldolase, class II: fba (Q1W73_08930).
(4) D-Fructose 1,6-bisphosphate => D-Fructose 6-phosphate. D-Fructose 1,6-bisphosphate + H2O <=> D-Fructose 6-phosphate + Orthophosphate (R00762, EC 3.1.3.11). Catalysed by fructose-1,6-bisphosphatase I: Q1W73_08915; fructose-1,6-bisphosphatase II / sedoheptulose-1,7-bisphosphatase: glpX (Q1W73_13080).

Further reactions:
- Glycine => L-Serine. 5,10-Methylenetetrahydrofolate + Glycine + H2O <=> Tetrahydrofolate + L-Serine (R00945, EC 2.1.2.1). Catalysed by glycine hydroxymethyltransferase: glyA (Q1W73_12480).
- 2-Phospho-D-glycerate <=> Phosphoenolpyruvate. 2-Phospho-D-glycerate <=> Phosphoenolpyruvate + H2O (R00658, EC 4.2.1.11). Catalysed by enolase 1/2/3: eno (Q1W73_13390).
- Phosphoenolpyruvate => Oxaloacetate. Orthophosphate + Oxaloacetate <=> H2O + Phosphoenolpyruvate + CO2 (R00345, EC 4.1.1.31). Catalysed by phosphoenolpyruvate carboxylase: ppc (Q1W73_01485).
- Oxaloacetate => (S)-Malate. (S)-Malate + NAD+ <=> Oxaloacetate + NADH + H+ (R00342, EC 1.1.1.37). Catalysed by malate dehydrogenase: mdh (Q1W73_04165).
- (2R)-3-Sulfolactate => 3-Sulfopyruvate. (2R)-3-Sulfolactate + NAD+ <=> 3-Sulfopyruvate + NADH + H+ (R07136, EC 1.1.1.37). Catalysed by malate dehydrogenase: mdh.
- L-Serine => 5,10-Methylenetetrahydromethanopterin. L-Serine + 5,6,7,8-Tetrahydromethanopterin <=> 5,10-Methylenetetrahydromethanopterin + Glycine + H2O (R09099, EC 2.1.2.1). Catalysed by glycine hydroxymethyltransferase: glyA.
- 2-Phospho-D-glycerate <=> 3-Phospho-D-glycerate (R01518, EC 5.4.2.11). Catalysed by 2,3-bisphosphoglycerate-dependent phosphoglycerate mutase: gpmA (Q1W73_08460).
- S-(Hydroxymethyl)glutathione => S-Formylglutathione. S-(Hydroxymethyl)glutathione + NAD+ <=> S-Formylglutathione + NADH + H+ (R06983, EC 1.1.1.284). Catalysed by S-(hydroxymethyl)glutathione dehydrogenase / alcohol dehydrogenase: Q1W73_11225.
- S-Formylglutathione => Formate. S-Formylglutathione + H2O <=> Formate + Glutathione (R00527, EC 3.1.2.12). Catalysed by S-formylglutathione hydrolase: fghA (Q1W73_11235).

This pathway is Methane metabolism - Asticcacaulis sp. ZE23SCel15.
KEGG pathway asti00680
Class: Metabolism > Energy metabolism
